A KEGG organism pathway
Organism: Candidatus Nitrosopelagicus brevis (Prokaryotes > Archaea > Nitrososphaerota > Nitrosopelagicus)
Derived from the reference map by orthology, which does not show that the pathway is active here.

Genes
T478_0904: DHHA1 domain protein [K07462; EC 3.1.-.-]
T478_0292: DHHA1 domain protein [K07462; EC 3.1.-.-]
dam (T478_0303): DNA adenine methylase [K06223; EC 2.1.1.72]
pcn (T478_1465): proliferating cell nuclear antigen [K04802]
T478_0864: ATP-dependent DNA ligase domain protein [K10747; EC 6.5.1.1, 6.5.1.6, 6.5.1.7]

This pathway is Mismatch repair - Candidatus Nitrosopelagicus brevis.
KEGG pathway nbv03430
Class: Genetic Information Processing > Replication and repair
